1-deoxy-D-xylulose 5-phosphate biosynthesis in Frankia torreyi

Class: Metabolic intermediate biosynthesis. Proteins placed by automatic annotation (unreviewed entries).

Sub-pathway: 1-deoxy-D-xylulose 5-phosphate from D-glyceraldehyde 3-phosphate and pyruvate
Step 1 of 1: 1-deoxy-D-xylulose-5-phosphate synthase (EC 2.2.1.7). Genes: dxs (FF36_05001, A0A0D8B9X4)
  D-glyceraldehyde 3-phosphate + pyruvate + H(+) = 1-deoxy-D-xylulose 5-phosphate + CO2 [RHEA:12605]
